EMBL GEMs Bacillus lonarensis 25nlg: Transport, Outer Membrane Porin
Organism: Bacillus lonarensis 25nlg
16 reactions.
The model file names no subsystems; reactions are grouped by the subsystem or pathway that their identifiers have in BiGG, VMH, KEGG or MetaCyc, so a group may be only a fragment of its pathway.

reaction | equation | compartment | EC | gene rule | PMID
23cAMP transport via diffusion (extracellular to periplasm) | 2',3'-Cyclic AMP [extracellular space] ⇌ 2',3'-Cyclic AMP [periplasm] | several | - | - | -
23cCMP transport via diffusion (extracellular to periplasm) | 2',3'-Cyclic CMP [extracellular space] ⇌ 2',3'-Cyclic CMP [periplasm] | several | - | - | -
23cGMP transport via diffusion (extracellular to periplasm) | 2',3'-Cyclic GMP [extracellular space] ⇌ 2',3'-Cyclic GMP [periplasm] | several | - | - | -
23cUMP transport via diffusion (extracellular to periplasm) | 2',3'-Cyclic UMP [extracellular space] ⇌ 2',3'-Cyclic UMP [periplasm] | several | - | - | -
Adenine transport via diffusion (extracellular to periplasm) | Adenine [extracellular space] ⇌ Adenine [periplasm] | several | - | - | -
Glycero-3-phosphoethanolamine transport via diffusion (extracellular to periplasm) | Sn-Glycero-3-phosphoethanolamine [extracellular space] ⇌ Sn-Glycero-3-phosphoethanolamine [periplasm] | several | - | - | -
Glucose transport via diffusion (extracellular to periplasm) | D-Glucose [extracellular space] ⇌ D-Glucose [periplasm] | several | - | - | -
Guanosine transport via diffusion (extracellular to periplasm) | Guanosine [extracellular space] ⇌ Guanosine [periplasm] | several | - | - | -
H2O transport via diffusion (extracellular to periplasm) | H2O [extracellular space] ⇌ H2O [periplasm] | several | - | none (spontaneous) | -
H2s transport via diffusion (extracellular to periplasm) | Hydrogen sulfide [extracellular space] ⇌ Hydrogen sulfide [periplasm] | several | - | - | -
L-histidine transport via diffusion (extracellular to periplasm) | L-Histidine [extracellular space] ⇌ L-Histidine [periplasm] | several | - | - | -
L-alanyl-L-glutamate transport via diffusion (extracellular to periplasm) | L-alanine-L-glutamate [extracellular space] ⇌ L-alanine-L-glutamate [periplasm] | several | - | - | -
L-lysine transport via diffusion (extracellular to periplasm) | L-Lysine [extracellular space] ⇌ L-Lysine [periplasm] | several | - | - | -
Ammonia transport via diffusion (extracellular to periplasm) | Ammonium [extracellular space] ⇌ Ammonium [periplasm] | several | - | none (spontaneous) | -
Putrescine transport via diffusion (extracellular to periplasm) | Putrescine [extracellular space] ⇌ Putrescine [periplasm] | several | - | - | -
L-serine transport via diffusion (extracellular to periplasm) | L-Serine [extracellular space] ⇌ L-Serine [periplasm] | several | - | - | -